Tyrosine, Tryptophan, and Phenylalanine Metabolism in Prochlorococcus marinus str MIT 9313 MIT9313
Subsystem of EMBL GEMs Prochlorococcus marinus str MIT 9313 MIT9313, a genome-scale metabolic model of Prochlorococcus marinus str MIT 9313 MIT9313. It holds 18 reactions and 23 genes.
The model file names no subsystems; reactions are grouped by the subsystem or pathway that their identifiers have in BiGG, VMH, KEGG or MetaCyc, so a group may be only a fragment of its pathway.

1. 3-deoxy-D-arabino-heptulosonate 7-phosphate synthetase (DDPA), EC 2.5.1.54
   D-Erythrose 4-phosphate + H2O + Phosphoenolpyruvate => 2-Dehydro-3-deoxy-D-arabino-heptonate 7-phosphate + Phosphate  (cytosol)
   Genes: WP_011131612.1

2. 3-dehydroquinate synthase (DHQS), EC 4.2.3.4
   2-Dehydro-3-deoxy-D-arabino-heptonate 7-phosphate => 3-Dehydroquinate + Phosphate  (cytosol)
   Genes: WP_011130046.1

3. 3-dehydroquinate dehydratase, irreversible (DHQTi), EC 4.2.1.10
   3-Dehydroquinate => 3-Dehydroshikimate + H2O  (cytosol)
   Genes: WP_011129574.1 or WP_011131447.1

4. Shikimate dehydrogenase (SHK3Dr), EC 1.1.1.282
   3-Dehydroshikimate + H+ + NADPH <=> NADP+ + Shikimate  (cytosol)
   Genes: WP_011131621.1

5. Shikimate kinase (SHKK), EC 2.7.1.71
   ATP + Shikimate => ADP + H+ + Shikimate 5-phosphate  (cytosol)
   Genes: WP_011129541.1

6. 3-phosphoshikimate 1-carboxyvinyltransferase (PSCVT), EC 2.5.1.19
   Phosphoenolpyruvate + Shikimate 5-phosphate <=> 5-O-(1-Carboxyvinyl)-3-phosphoshikimate + Phosphate  (cytosol)
   Genes: WP_011129777.1

7. Chorismate synthase (CHORS), EC 4.2.3.5
   5-O-(1-Carboxyvinyl)-3-phosphoshikimate => Chorismate + Phosphate  (cytosol)
   Genes: WP_011131162.1

8. Anthranilate synthase (ANS), EC 4.1.3.27
   Chorismate + L-Glutamine => Anthranilate + L-Glutamate + H+ + Pyruvate  (cytosol)
   Genes: WP_011131432.1 or (WP_011131078.1 and WP_011131432.1)

9. Anthranilate phosphoribosyltransferase (ANPRT), EC 2.4.2.18
   Anthranilate + 5-Phospho-alpha-D-ribose 1-diphosphate => Diphosphate + N-(5-Phospho-D-ribosyl)anthranilate  (cytosol)
   Genes: WP_011130033.1 or WP_011131432.1 or WP_011131606.1

10. Phosphoribosylanthranilate isomerase (irreversible) (PRAIi), EC 5.3.1.24
   N-(5-Phospho-D-ribosyl)anthranilate => 1-(2-Carboxyphenylamino)-1-deoxy-D-ribulose 5-phosphate  (cytosol)
   Genes: WP_011130595.1

11. Indole-3-glycerol-phosphate synthase (IGPS), EC 4.1.1.48
   1-(2-Carboxyphenylamino)-1-deoxy-D-ribulose 5-phosphate + H+ => C'-(3-Indolyl)-glycerol 3-phosphate + CO2 + H2O  (cytosol)
   Genes: WP_011129715.1

12. Tryptophan synthase (indoleglycerol phosphate) (TRPS1), EC 4.2.1.20
   C'-(3-Indolyl)-glycerol 3-phosphate + L-Serine => Glyceraldehyde 3-phosphate + H2O + L-Tryptophan  (cytosol)
   Genes: WP_011129844.1 and WP_041385249.1

13. Phenylalanine transaminase (PHETA1), EC 2.6.1.9
   2-Oxoglutarate + L-Phenylalanine <=> L-Glutamate + Phenylpyruvate  (cytosol)
   Genes: WP_011130157.1 or WP_011130401.1 or WP_011130500.1 or WP_011131158.1

14. Tyrosine transaminase (TYRTA), EC 2.6.1.1, 2.6.1.5, 2.6.1.57
   2-Oxoglutarate + L-Tyrosine <=> 3-(4-Hydroxyphenyl)pyruvate + L-Glutamate  (cytosol)
   Genes: WP_011130157.1 or WP_011130401.1 or WP_011130500.1 or WP_011131158.1

15. Chorismate mutase (CHORM), EC 5.4.99.5
   Chorismate => Prephenate  (cytosol)
   Genes: WP_011130734.1

16. Prephenate dehydrogenase (PPND), EC 1.3.1.12
   NAD+ + Prephenate => 3-(4-Hydroxyphenyl)pyruvate + CO2 + NADH  (cytosol)
   Genes: WP_011131091.1

17. Prephenate dehydratase (PPNDH), EC 4.2.1.91
   H+ + Prephenate => CO2 + H2O + Phenylpyruvate  (cytosol)
   Genes: WP_011131153.1

18. Indole 3 pyruvate decarboxylase (INDPYRD), EC 4.1.1.74
   H+ + Indolepyruvate <=> CO2 + Indole 3 acetaldehyde  (cytosol)